A KEGG organism pathway
Organism: Hydractinia symbiolongicarpus (Eukaryotes > Animals > other Eumetazoa > Cnidarians)
Projected from a reference pathway through KEGG orthologs, so not all of it need apply to this organism.

## Reaction sequence 1
1. sn-Glycerol 3-phosphate => 1-Acyl-sn-glycerol 3-phosphate. sn-Glycerol 3-phosphate + Acyl-CoA <=> 1-Acyl-sn-glycerol 3-phosphate + CoA (R00851, EC 2.3.1.15). Catalysed by glycerol-3-phosphate O-acyltransferase 3/4: 130644406.
2. 1-Acyl-sn-glycerol 3-phosphate => Phosphatidate. Phosphatidate + CoA <=> 1-Acyl-sn-glycerol 3-phosphate + Acyl-CoA (R02241, EC 2.3.1.51). Catalysed by lysophosphatidate acyltransferase: 130635731; lysocardiolipin and lysophospholipid acyltransferase: 130656419; lysophospholipid acyltransferase 1/2: 130647163; lysophosphatidic acid acyltransferase / lysophosphatidylinositol acyltransferase: 130645107, 130645109; lysophosphatidiate acyltransferase: 130655726.
3. Phosphatidate => 1,2-Diacyl-sn-glycerol. Phosphatidate + H2O <=> 1,2-Diacyl-sn-glycerol + Orthophosphate (R02239, EC 3.1.3.4). Catalysed by phospholipid phosphatase: 130628617, 130630317, 130630614, 130630633; phosphatidate phosphatase LPIN: 130647281, 130648310.
4. 1,2-Diacyl-sn-glycerol => Triacylglycerol. Triacylglycerol + CoA <=> 1,2-Diacyl-sn-glycerol + Acyl-CoA (R02251, EC 2.3.1.20). Catalysed by diacylglycerol O-acyltransferase 1: 130614222.

## Reaction sequence 2
1. Triacylglycerol => 1,2-Diacyl-sn-glycerol. Triacylglycerol + H2O <=> 1,2-Diacyl-sn-glycerol + Fatty acid (R02250, EC 3.1.1.3). Catalysed by pancreatic triacylglycerol lipase: 130625969; pancreatic lipase-related protein 1: 130630413; pancreatic lipase-related protein 2: 130645256, 130646060; gastric triacylglycerol lipase: 130654377, 130654987; patatin-like phospholipase domain-containing protein 2: 130612278, 130662643.
2. 1,2-Diacyl-sn-glycerol => 1-Acylglycerol. 1,2-Diacyl-sn-glycerol + H2O <=> 1-Acylglycerol + Fatty acid (R02687, EC 3.1.1.3). Catalysed by pancreatic triacylglycerol lipase: 130625969; pancreatic lipase-related protein 1: 130630413; pancreatic lipase-related protein 2: 130645256, 130646060; gastric triacylglycerol lipase: 130654377, 130654987; patatin-like phospholipase domain-containing protein 2: 130612278, 130662643.
3. 1-Acylglycerol => Glycerol. 1-Acylglycerol + H2O <=> Glycerol + Fatty acid (R01351, EC 3.1.1.23). Catalysed by abhydrolase domain-containing protein 16A: 130612433.

## Further reactions
* Glycerol => sn-Glycerol 3-phosphate. ATP + Glycerol <=> ADP + sn-Glycerol 3-phosphate (R00847, EC 2.7.1.30). Catalysed by glycerol kinase: 130630574, 130654702.
* 1-Acylglycerol => 1-Acyl-sn-glycerol 3-phosphate. ATP + 1-Acylglycerol <=> ADP + 1-Acyl-sn-glycerol 3-phosphate (R02757, EC 2.7.1.94). Catalysed by acylglycerol kinase: 130656067.
* 1-Acylglycerol => 1,2-Diacyl-sn-glycerol. Acyl-CoA + 1-Acylglycerol <=> CoA + 1,2-Diacyl-sn-glycerol (R03755, EC 2.3.1.22). Catalysed by 2-acylglycerol O-acyltransferase 2: 130628805, 130636443; 2-acylglycerol O-acyltransferase 1: 130636192; DGAT1/2-independent enzyme synthesizing storage lipids: 130654174.
* 1,2-Diacyl-sn-glycerol => Phosphatidate. ATP + 1,2-Diacyl-sn-glycerol <=> ADP + Phosphatidate (R02240, EC 2.7.1.107). Catalysed by diacylglycerol kinase (ATP): 130622125, 130635888, 130647487, 130649613, 130654775.
* 1-Acylglycerol => 1,2-Diacyl-sn-glycerol. 2,3-Dehydroacyl-CoA + 1-Acylglycerol <=> CoA + 1,2-Diacyl-sn-glycerol (R03756, EC 2.3.1.22). Catalysed by 2-acylglycerol O-acyltransferase 2: 130628805, 130636443; 2-acylglycerol O-acyltransferase 1: 130636192; DGAT1/2-independent enzyme synthesizing storage lipids: 130654174.
* Glycerone => Glycerone phosphate. ATP + Glycerone <=> ADP + Glycerone phosphate (R01011, EC 2.7.1.29). Catalysed by triose/dihydroxyacetone kinase / FAD-AMP lyase (cyclizing): 130656850.
* D-Glyceraldehyde <=> D-Glycerate. D-Glyceraldehyde + NAD+ + H2O <=> D-Glycerate + NADH + H+ (R01752, EC 1.2.1.3). Catalysed by aldehyde dehydrogenase (NAD+): 130623873, 130623874, 130628842, 130634513, 130654314; aldehyde dehydrogenase family 9 member A1: 130612661; aldehyde dehydrogenase family 7 member A1: 130630849.
* D-Glycerate => 2-Phospho-D-glycerate. D-Glycerate + ATP <=> 2-Phospho-D-glycerate + ADP (R08572, EC 2.7.1.165). Catalysed by glycerate 2-kinase: 130621130.
* Glycerol <=> D-Glyceraldehyde. Glycerol + NADP+ <=> D-Glyceraldehyde + NADPH + H+ (R01041, EC 1.1.1.2). Catalysed by alcohol dehydrogenase (NADP+): 130623454, 130629652, 130629683.

The pathway described above: Glycerolipid metabolism - Hydractinia symbiolongicarpus
KEGG pathway hsy00561
Class: Metabolism > Lipid metabolism

## Modules complete in this genome
* Acylglycerol degradation (M00098)
* Triacylglycerol biosynthesis (M00089)
